Organism: Symmachiella dynata Mal52, genome GCF_007747995.1 (Planctomycetota); 21 of 21 orthologous groups of one pathway present.

- RpsA, Ribosomal protein S1 (COG0539): Mal52_RS08765 (WP_197534760.1, 595 aa), Mal52_RS22275 (WP_145378730.1, 656 aa)
- RpsB, Ribosomal protein S2 (COG0052): Mal52_RS29475 (WP_145380465.1, 246 aa)
- RpsC, Ribosomal protein S3 (COG0092): Mal52_RS25730 (WP_145379478.1, 233 aa)
- RpsD, Ribosomal protein S4 or related protein (COG0522): Mal52_RS08120 (WP_145375370.1, 202 aa)
- RpsE, Ribosomal protein S5 (COG0098): Mal52_RS25675 (WP_145379467.1, 159 aa)
- RpsF, Ribosomal protein S6 (COG0360): Mal52_RS24550 (WP_231962435.1, 152 aa)
- RpsG, Ribosomal protein S7 (COG0049): Mal52_RS25775 (WP_145379487.1, 160 aa)
- RpsH, Ribosomal protein S8 (COG0096): Mal52_RS25690 (WP_197532568.1, 132 aa)
- RpsI, Ribosomal protein S9 (COG0103): Mal52_RS03125 (WP_231962162.1, 135 aa)
- RpsJ, Ribosomal protein S10 (COG0051): Mal52_RS25765 (WP_145379485.1, 110 aa)
- RpsK, Ribosomal protein S11 (COG0100): Mal52_RS25640 (WP_145379460.1, 126 aa)
- RpsL, Ribosomal protein S12 (COG0048): Mal52_RS25780 (WP_145379488.1, 123 aa)
- RpsM, Ribosomal protein S13 (COG0099): Mal52_RS25645 (WP_145379461.1, 126 aa)
- RpsN, Ribosomal protein S14 (COG0199): Mal52_RS25695 (WP_145379471.1, 61 aa)
- RpsO, Ribosomal protein S15P/S13E (COG0184): Mal52_RS27390 (WP_145379992.1, 89 aa)
- RpsP, Ribosomal protein S16 (COG0228): Mal52_RS04195 (WP_145374467.1, 135 aa)
- RpsQ, Ribosomal protein S17 (COG0186): Mal52_RS25715 (WP_145379475.1, 83 aa)
- RpsR, Ribosomal protein S18 (COG0238): Mal52_RS30335 (WP_145374325.1, 96 aa)
- RpsS, Ribosomal protein S19 (COG0185): Mal52_RS25740 (WP_145379480.1, 89 aa)
- RpsT, Ribosomal protein S20 (COG0268): Mal52_RS23555 (WP_145378965.1, 83 aa)
- RpsU, Ribosomal protein S21 (COG0828): Mal52_RS08450 (WP_145375431.1, 63 aa)

Pathway or system: Ribosome 30S subunit.
